Organism: Trifolium pratense
Source: MapMan bin assignment (PLAZA 5.0)

Genes assigned to this bin (1):
- TPR.G5684

MapMan bin: Lipid metabolism > lipid A biosynthesis > 3-deoxy-D-manno-octulosonic acid (Kdo) transferase (KdtA)
Identifier: 5.6.6
Parent bin: Lipid metabolism > lipid A biosynthesis
